sakuranetin biosynthesis

Organism: Oryza barthii
Source: ObarthiiCyc enzyme list, placed on PMN pathways by enzyme name (computationally predicted pathway/genome database)

Identifier: PWY-5116
Pathway class: Flavanone Biosynthesis; Flavonoid Phytoalexin Biosynthesis
Linked pathways: (2S)-naringenin -> flavonoid biosynthesis
Expected taxonomic range: Magnoliopsida
Expected taxonomic range: Magnoliopsida
References: PMID 15388982, 12596847, 10803956, 10975503, 9013895, 15907692, 12943774, 8987602, 8651913, 10814825, 12576658

Summary (from the reference record of this pathway):
General background: Sakuranetin (5,4'-dihydroxy-7-methoxyflavanone), an flavonoid phytoalexin belongs to a biosynthetic diverse group of compounds involved in the self-defense system of rice against fungal attacks. Besides the phenylpropanoid derivative sakuranetin the other phytoalexins of importance in rice are diterpenes (diterpene phytoalexins precursors biosynthesis) such as momilactone A, oryzalexin A and phytocassane A [PMID 15388982]. The antifungal activity of sakuranetin against Magnaporthe grisea (anamorph, Pyricularia oryzae) the agent of blast, a fungal rice disease causing yield losses up to 50% worldwide was significantly higher than its direct precursor naringenin. Sakuranetin is a highly inducible compound being formed after UV-irradiation [PMID 12596847], methionine application and wounding [PMID 10803956], jasmonic acid, CuCl2 and the phytotoxin coronatine [PMID 10975503], treatment with (-)-enantiomers of jasmonate-amino acid-conjugates, e.g. (-)-jasmonoyl-L-phenylalanine [PMID 9013895] and after fungal infection [PMID 12596847] [PMID 15907692]. However, sakuranetin is not restricted to rice and has also been found in other plants executing a similar function as a phytoalexin [PMID 12943774]. About the pathway: Sakuranetin is catalyzed by the naringenin 7-O-methyltransferase from naringenin using S-adenosyl-L-methionine as methyl group donor. The 7-O-methylation has been discussed as the fungi-toxic principle since naringenin itself does not exhibit mentionable anti-fungal activities. It has been demonstrated that introducing a methyl group to the 7-O-position of the flavonoid A-ring of potential phytoalexins such as apigeninidin considerably increased the fungicidal activity [PMID 8987602]. The naringenin 7-O-methyltransferase (NOMT) catalyzing the formation of sakuranetin has been purified from Oryza sativa and characterized with regard to physical properties and kinetic parameters [PMID 8651913] [PMID 10814825]. Besides naringenin other flavanones such as luteolin and apigenin (see luteolin biosynthesis) were accepted as substrates with comparable turnover rates but isoflavanones, dihydroflavonols and phenylpropanoid acids, e.g. caffeic acid were not [PMID 10814825]. The degradation of sakuranetin has been far less investigated. The metabolism of sakuranetin by the filamentous fungi Cunninghamella elegans yielded both naringenin and its 4'-sulfate derivative indicating that the fungus is able to demethylate at the 7-O-position of the flavanone A ring followed by sulfation of the 4'-position in ring B [PMID 12576658].

Reactions in order:
1. S-adenosyl-L-methionine + (2S)-naringenin => (2S)-sakuranetin + S-adenosyl-L-homocysteine + H+ (EC 2.1.1.232; RXN-7773)
   enzyme: naringenin 7-O-methyltransferase, encoded by OBART12G07130

Genes (1): OBART12G07130
